One subsystem of EMBL GEMs Aromatoleum aromaticum EbN1, a genome-scale metabolic model of Aromatoleum aromaticum EbN1: 3 reactions and 2 genes.
The model file names no subsystems; reactions are grouped by the subsystem or pathway that their identifiers have in BiGG, VMH, KEGG or MetaCyc, so a group may be only a fragment of its pathway.

1. L-2,3,4,5-tetrahydrodipicolinate N2-acetyltransferase, EC 2.3.1.89
   Acetyl-CoA + H2O + 2,3,4,5-Tetrahydrodipicolinate => CoA + N-Acetyl-L-2-amino-6-oxopimelate  (cytosol)
   Genes: WP_041646644.1

2. E N-acetyl-L,L-diaminopimelate aminotransferase, EC 2.6.1.-
   L-Glutamate + N-Acetyl-L-2-amino-6-oxopimelate <=> 2-Oxoglutarate + N6-Acetyl-LL-2,6-diaminoheptanedioate  (cytosol)
   Genes: WP_011238696.1

3. N-acetyl-L,L-diaminopimelate deacetylase, EC 3.5.1.47
   H2O + N6-Acetyl-LL-2,6-diaminoheptanedioate <=> LL-2,6-Diaminoheptanedioate + Acetate  (cytosol)

Genes: WP_011238696.1, WP_041646644.1

Subsystem: Lysine biosynthesis